A KEGG organism pathway
Organism: Chryseobacterium lactis (Prokaryotes > Bacteria > Bacteroidota > Chryseobacterium)
Derived from the reference map by orthology, which does not show that the pathway is active here.

## Reaction sequence 1 (genes listed for only part of it)
1) Pyruvate => (R)-2-Methylmalate. Reaction R07399. No gene is listed for this step.
2) (R)-2-Methylmalate <=> 2-Methylmaleate. (R)-2-Methylmalate <=> 2-Methylmaleate + H2O (R03896, EC 4.2.1.35). Catalysed by 3-isopropylmalate/(R)-2-methylmalate dehydratase large subunit: leuC (EG342_17450); 3-isopropylmalate/(R)-2-methylmalate dehydratase small subunit: leuD (EG342_17455).
3) 2-Methylmaleate <=> D-erythro-3-Methylmalate. 2-Methylmaleate + H2O <=> D-erythro-3-Methylmalate (R03898, EC 4.2.1.35). Catalysed by 3-isopropylmalate/(R)-2-methylmalate dehydratase large subunit: leuC; 3-isopropylmalate/(R)-2-methylmalate dehydratase small subunit: leuD.
4) D-erythro-3-Methylmalate <=> 2-Oxobutanoate. 2-Oxobutanoate + CO2 + NADH + H+ <=> D-erythro-3-Methylmalate + NAD+ (R00994, EC 1.1.1.85). Catalysed by 3-isopropylmalate dehydrogenase: leuB (EG342_17460).

## Further reactions
* Pyruvate => (S)-2-Acetolactate. (S)-2-Acetolactate + CO2 <=> 2 Pyruvate (R00226, EC 2.2.1.6). Catalysed by acetolactate synthase I/II/III large subunit: ilvB (EG342_13395); acetolactate synthase I/III small subunit: EG342_13400.
* Itaconate <=> Itaconyl-CoA. ATP + Itaconate + CoA <=> ADP + Orthophosphate + Itaconyl-CoA (R02404, EC 6.2.1.5). Catalysed by succinyl-CoA synthetase alpha subunit: sucD (EG342_25125); succinyl-CoA synthetase beta subunit: EG342_01470.

Name of this pathway: C5-Branched dibasic acid metabolism - Chryseobacterium lactis
KEGG pathway clac00660
Class: Metabolism > Carbohydrate metabolism
